Organism: Advenella kashmirensis WT001, genome GCF_000219915.2 (Betaproteobacteria); 6 of 10 orthologous groups of one pathway present.

- PyrC, Dihydroorotase (COG0418; EC 3.5.2.3): TKWG_RS15160 (WP_014751677.1, 353 aa)
  (S)-dihydroorotate + H2O = N-carbamoyl-L-aspartate + H(+)
- AllB, Dihydroorotase (COG0044; EC 3.5.2.3): TKWG_RS05010 (WP_014749791.1, 430 aa), TKWG_RS17830 (WP_014752169.1, 478 aa)
  (S)-dihydroorotate + H2O = N-carbamoyl-L-aspartate + H(+)
- Adk, Adenylate kinase (COG0563; EC 2.7.4.3): TKWG_RS12220 (WP_014751130.1, 219 aa), TKWG_RS24240 (WP_238534274.1, 126 aa)
  AMP + ATP = 2 ADP
- PyrH, Uridylate kinase (COG0528; EC 2.7.4.22): TKWG_RS09410 (WP_014750612.1, 237 aa)
  UMP + ATP = UDP + ADP
- Ndk, Nucleoside diphosphate kinase (COG0105; EC 2.7.4.6): TKWG_RS10940 (WP_014750897.1, 135 aa)
  (1) a ribonucleoside 5'-diphosphate + ATP = a ribonucleoside 5'-triphosphate + ADP. (2) a 2'-deoxyribonucleoside 5'-diphosphate + ATP = a 2'-deoxyribonucleoside 5'-triphosphate + ADP
- PyrG, CTP synthase (UTP-ammonia lyase) (COG0504; EC 6.3.4.2): TKWG_RS12880 (WP_014751247.1, 550 aa)
  UTP + L-glutamine + ATP + H2O = CTP + L-glutamate + ADP + phosphate + 2 H(+)
Not found in this genome: PyrB (COG0540), PyrD (COG0167), PyrE (COG0461), PyrF (COG0284)

Pathway or system: Pyrimidine biosynthesis.
